Organism: Phocaeicola salanitronis DSM 18170. Proteins placed by automatic annotation (unreviewed entries).

Sub-pathway: GMP from XMP (L-Gln route)
Step 1 of 1: GMP synthase (glutamine-hydrolyzing) (EC 6.3.5.2). Genes: guaA (Bacsa_1442, F0R8S9)
  XMP + L-glutamine + ATP + H2O = GMP + L-glutamate + AMP + diphosphate + 2 H(+) [RHEA:11680]

Pathway: GMP biosynthesis (purine metabolism) in Phocaeicola salanitronis DSM 18170.
